Organism: Trifolium pratense
Source: MapMan bin assignment (PLAZA 5.0)

Subgroup 1 (4):
TPR.G14217, TPR.G21161, TPR.G24383, TPR.G9788

MapMan bin: Lipid metabolism > lipid degradation > phospholipase activities > phospholipase C activities
Identifier: 5.7.2.3
Parent bin: Lipid metabolism > lipid degradation > phospholipase activities
Child terms with annotated genes: Lipid metabolism > lipid degradation > phospholipase activities > phospholipase C activities > phospholipase C (nPLC) (4)
